A KEGG organism pathway
Organism: Gorilla gorilla gorilla (western lowland gorilla) (Eukaryotes > Animals > Mammals > Primates)
The steps and any description are KEGG's general ones. This genome's genes are matched to them by orthology.

Interactions and regulation (reference wiring, genes placed by orthology)
Key: -> activation, -| inhibition, => induced expression, =| repressed expression, --- binding, -+- dissociation, ..> indirect effect, -/- lost interaction, ... state change.
TLR2 -> MYD88
MYD88 -> IRAK4/IRAK1
IRAK4/IRAK1 -> TAB1/TAB2
NFKB1/RELA -+- NFKBIB/NFKBIA/NFKBIE
NFKB1/RELA => IL6
FAS -> FADD
FADD -> CASP8
CASP8 -> CASP3; BID
BID -> BAX
BAX -> CYCS group (CYCS, 101152462 [CYC], 101129170 [CYC], 109025909 [CYC], 109027916 [CYC], 115932158 [CYC], 101146129 [CYC], 129524120 [CYC], 129527250 [CYC], 129526436 [CYC], 129526136 [CYC], 115933428 [CYC]) (indirect effect)
CYCS group -> APAF1
APAF1 -> CASP9
CASP9 -> CASP3
EIF2AK2 -> FADD
RIGI -> MAVS
MAVS -> the complex of TRAF6 + MAP3K7 + TAB1/TAB2
the complex of TRAF6 + MAP3K7 + TAB1/TAB2 -> CHUK group (CHUK, IKBKB, IKBKG, 115932121 [IKBKG]) (phosphorylation)
CHUK group phosphorylates NFKBIB/NFKBIA/NFKBIE
the complex of TBK1 + IKBKE -> IRF7; IRF3 (phosphorylation)
IRF3 => IFNA8 group (IFNA8, IFNA6, IFNA2, IFNA21, 101139336 [IFNA], 101140412 [IFNA], 101142673 [IFNA], 101141543 [IFNA], 101138981 [IFNA], 101139713 [IFNA], 115935827 [IFNA], 115935829 [IFNA], 115935831 [IFNA], 115935832 [IFNA], 115935833 [IFNA], 115935834 [IFNA], 134756937 [IFNA]); IFNB1
IRF7 => IFNA8 group; IFNB1
IFNA6 group (IFNA8, IFNA6, IFNA2, IFNA21, IFNB1, 101139336 [IFNA], 101140412 [IFNA], 101142673 [IFNA], 101141543 [IFNA], 101138981 [IFNA], 101139713 [IFNA], 115935827 [IFNA], 115935829 [IFNA], 115935831 [IFNA], 115935832 [IFNA], 115935833 [IFNA], 115935834 [IFNA], 134756937 [IFNA]) -> IFNAR1/IFNAR2
IFNAR1/IFNAR2 -> JAK1; TYK2
JAK1 -> the complex of STAT1 + STAT2 + IRF9
the complex of STAT1 + STAT2 + IRF9 => EIF2AK2; OAS1/OAS3/OAS2; IRF7; CXCL10
TYK2 -> the complex of STAT1 + STAT2 + IRF9
the complex of TAP1/TAP2 + TAPBP --- the complex of PDIA3/101124269 [PDIA3] + CALR
the complex of PDIA3/101124269 [PDIA3] + CALR --- MHC-G group (MHC-G, 101153360 [MHC1], 101141279 [MHC1], 101142998 [MHC1], 101142134 [MHC1], 115930068 [MHC1], 101143108 [MHC1], 101143844 [MHC1], 101144465 [MHC1])
MHC-G group --- B2M
the complex of SIN3A + SAP30/SAP30L + CIRSR + HDAC1/HDAC2 -| RBPJ/RBPJL
RBPJ/RBPJL => CR2; HES1; FCER2; RUNX3; MYC
USP7 -> TP53
TP53 => CDKN1A; GADD45B/GADD45G/GADD45A; BAX; DDB2; POLK
TRAF5 -> PIK3CA group (PIK3CA, PIK3CD, PIK3CB, PIK3R1, PIK3R2, PIK3R3); MAP3K14 (indirect effect)
MAP3K14 -> CHUK (phosphorylation)
CHUK -> NFKB2 (phosphorylation)
NFKB2 => FCER2; ENTPD3/ENTPD8/ENTPD1; CD40; CD44; CD58; ICAM1; VIM; TNFAIP3; BCL2
PIK3CA group -> Phosphatidylinositol-3,4,5-trisphosphate
Phosphatidylinositol-3,4,5-trisphosphate -> AKT2/AKT3
NFKB1/RELA => FCER2; ENTPD3/ENTPD8/ENTPD1; CD40; CD44; CD58; ICAM1; VIM; TNFAIP3; BCL2
MDM2 -| TP53 (ubiquitination)
TRADD -> MAP3K14 (indirect effect)
TRADD -> the complex of TRAF6 + TAB1/TAB2 + MAP3K7; the complex of TRAF2 + RIPK1
the complex of TRAF2 + RIPK1 -> MAP2K3/MAP2K6
MAP2K3/MAP2K6 -> MAPK12 group (MAPK12, MAPK11, MAPK13, MAPK14) (phosphorylation)
MAPK12 group -> JUN (phosphorylation)
JUN => FCER2; ENTPD3/ENTPD8/ENTPD1; CD40; CD44; CD58; ICAM1; VIM; TNFAIP3; BCL2
MAP3K7 -> CHUK group; MAP2K4/MAP2K7/101154090 [MAP2K4] (phosphorylation)
MAP2K4/MAP2K7/101154090 [MAP2K4] -> MAPK9/MAPK8/MAPK10 (phosphorylation)
MAPK9/MAPK8/MAPK10 -> JUN (phosphorylation)
NEDD4 -| LYN; SYK (ubiquitination)
SYK -> PIK3CA group
PIK3CA group -> RAC1
LYN -> PIK3CA group
SKP2 -| CDKN1B (ubiquitination)
CDKN1B -| the complex of CDK4/CDK6 + CCND1 group (CCND1, CCND2, CCND3, 101144860 [CCND1]); the complex of CDK2 + CCNA2 group (CCNA2, CCNA1, CCNE2, CCNE1)
the complex of CDK2 + CCNA2 group phosphorylates RB1
RB1 -+- E2F1/E2F3
the complex of CDK4/CDK6 + CCND1 group phosphorylates RB1
CDKN1A -| the complex of CDK4/CDK6 + CCND1 group; the complex of CDK2 + CCNA2 group
SKP2 -> RB1 (ubiquitination)
115930559 [IGH]/101133851 [IGH]/109023154 [IGH] -> LYN; SYK
SYK -> the complex of BTK + BLNK
SYK -> SYK (indirect effect)
the complex of BTK + BLNK -> PLCG2
PLCG2 -> D-myo-Inositol 1,4,5-trisphosphate
LYN -> the complex of BTK + BLNK
LYN -> LYN (indirect effect)

Genes
CR2 (101139118): complement receptor type 2 isoform X2 [K04012]
CD19 (101138456): B-lymphocyte antigen CD19 isoform X1 [K06465]
101128237: MHC class II antigen [K06752]
101133052: MHC class II antigen [K06752]
101133995: MHC class II antigen [K06752]
101134815: MHC class II antigen [K06752]
101137108: MHC class II antigen [K06752]
101139685: MHC class II antigen [K06752]
MHC-DMB (101140024): HLA class II histocompatibility antigen, DM beta chain isoform X1 [K06752]
101141025: MHC class II antigen [K06752]
101141395: MHC class II antigen [K06752]
109027175: MHC class II antigen [K06752]
101131235: MHC class II antigen [K06752]
101140641: MHC class II antigen [K06752]
101132303: MHC class II antigen [K06752]
115935014: MHC class II antigen [K06752]
134758703: MHC class II antigen [K06752]
TLR2 (101128447): toll-like receptor 2 precursor [K10159]
MYD88 (101141837): myeloid differentiation primary response protein MyD88 [K04729]
IRAK4 (101141826): interleukin-1 receptor-associated kinase 4 isoform X1 [K04733; EC 2.7.11.1]
IRAK1 (101140803): interleukin-1 receptor-associated kinase 1 isoform X1 [K04730; EC 2.7.11.1]
TRAF6 (101152087): TNF receptor-associated factor 6 [K03175; EC 2.3.2.27]
TAB1 (101138846): TGF-beta-activated kinase 1 and MAP3K7-binding protein 1 isoform X2 [K04403]
TAB2 (101126531): TGF-beta-activated kinase 1 and MAP3K7-binding protein 2 [K04404]
MAP3K7 (101144707): mitogen-activated protein kinase kinase kinase 7 isoform X2 [K04427; EC 2.7.11.25]
CHUK (101137405): inhibitor of nuclear factor kappa-B kinase subunit alpha isoform X1 [K04467; EC 2.7.11.10]
IKBKB (101141659): inhibitor of nuclear factor kappa-B kinase subunit beta isoform X1 [K07209; EC 2.7.11.10]
IKBKG (101145841): NF-kappa-B essential modulator isoform X1 [K07210]
115932121: NF-kappa-B essential modulator-like [K07210]
NFKBIA (101128204): NF-kappa-B inhibitor alpha [K04734]
NFKB1 (101153465): nuclear factor NF-kappa-B p105 subunit isoform X1 [K02580]
RELA (101150285): transcription factor p65 [K04735]
IL6 (101151687): interleukin-6 isoform X1 [K05405]
RIGI (101135326): probable ATP-dependent RNA helicase DDX58 [K12646; EC 5.6.2.6]
MAVS (101129182): mitochondrial antiviral-signaling protein [K12648]
TBK1 (101138038): serine/threonine-protein kinase TBK1 isoform X1 [K05410; EC 2.7.11.10]
IKBKE (101125384): inhibitor of nuclear factor kappa-B kinase subunit epsilon isoform X1 [K07211; EC 2.7.11.10]
IRF7 (101138881): interferon regulatory factor 7 isoform X2 [K09447]
IRF3 (101144709): interferon regulatory factor 3 isoform X2 [K05411]
101139336: interferon alpha-16 [K05414]
101140412: interferon alpha-5 [K05414]
101142673: interferon alpha-1/13 [K05414]
IFNA8 (101142301): interferon alpha-8 [K05414]
IFNA6 (101141176): interferon alpha-6 [K05414]
101141543: interferon alpha-1/13 [K05414]
IFNA2 (101141916): interferon alpha-2 [K05414]
IFNA21 (101137870): interferon alpha-21 [K05414]
101138981: interferon alpha-17 [K05414]
101139713: interferon alpha-14 [K05414]
115935827: interferon alpha-4 [K05414]
115935829: interferon alpha-4-like [K05414]
115935831: interferon alpha-16-like [K05414]
115935832: interferon alpha-7 [K05414]
115935833: interferon alpha-7 [K05414]
115935834: interferon alpha-7 [K05414]
134756937: interferon alpha [K05414]
IFNB1 (101137136): interferon beta [K05415]
IFNAR1 (101141158): interferon alpha/beta receptor 1 [K05130]
IFNAR2 (101140784): interferon alpha/beta receptor 2 isoform X1 [K05131]
JAK1 (101133331): tyrosine-protein kinase JAK1 [K11217; EC 2.7.10.2]
TYK2 (101129051): non-receptor tyrosine-protein kinase TYK2 isoform X1 [K11219; EC 2.7.10.2]
STAT1 (101131770): signal transducer and activator of transcription 1-alpha/beta [K11220]
STAT2 (101146695): signal transducer and activator of transcription 2 isoform X1 [K11221]
IRF9 (101146951): interferon regulatory factor 9 isoform X4 [K04693]
EIF2AK2 (101133221): interferon-induced, double-stranded RNA-activated protein kinase [K16195; EC 2.7.11.1]
OAS1 (101128307): LOW QUALITY PROTEIN: 2'-5'-oligoadenylate synthase 1 [K14216; EC 2.7.7.84]
OAS3 (101129249): 2'-5'-oligoadenylate synthase 3 isoform X2 [K14216; EC 2.7.7.84]
OAS2 (101128904): 2'-5'-oligoadenylate synthase 2 [K14216; EC 2.7.7.84]
CXCL10 (101147442): C-X-C motif chemokine 10 [K12671]
FAS (101152441): tumor necrosis factor receptor superfamily member 6 isoform X3 [K04390]
FADD (101134274): FAS-associated death domain protein [K02373]
CASP8 (101138898): caspase-8 isoform X1 [K04398; EC 3.4.22.61]
BID (101142032): BH3-interacting domain death agonist [K04726]
BCL2L11 (101149097): bcl-2-like protein 11 isoform X1 [K16341]
BCL2 (101136123): apoptosis regulator Bcl-2 [K02161]
BAX (101152769): apoptosis regulator BAX isoform X3 [K02159]
CYCS (101135431): cytochrome c [K08738]
101152462: cytochrome c-like [K08738]
101129170: cytochrome c-like [K08738]
109025909: cytochrome c [K08738]
109027916: cytochrome c-like [K08738]
115932158: cytochrome c-like [K08738]
101146129: cytochrome c [K08738]
129524120: cytochrome c [K08738]
129527250: cytochrome c [K08738]
129526436: cytochrome c [K08738]
129526136: cytochrome c [K08738]
115933428: cytochrome c [K08738]
APAF1 (101135722): apoptotic protease-activating factor 1 isoform X1 [K02084]
CASP9 (101130414): caspase-9 isoform X1 [K04399; EC 3.4.22.62]
CASP3 (101126742): caspase-3 isoform X1 [K02187; EC 3.4.22.56]
CD3E (101149676): T-cell surface glycoprotein CD3 epsilon chain [K06451]
CD3G (101151025): T-cell surface glycoprotein CD3 gamma chain isoform X3 [K06452]
CD3D (101150395): T-cell surface glycoprotein CD3 delta chain [K06450]
CD247 (101133929): T-cell surface glycoprotein CD3 zeta chain isoform X1 [K06453]
PSMC2 (101139085): 26S proteasome regulatory subunit 7 [K03061]
PSMC1 (101148521): 26S proteasome regulatory subunit 4 [K03062]
PSMC4 (101135054): 26S proteasome regulatory subunit 6B [K03063]
PSMC6 (101153204): 26S proteasome regulatory subunit 10B [K03064]
101145965: 26S proteasome regulatory subunit 10B-like [K03064]
PSMC3 (101128863): LOW QUALITY PROTEIN: 26S proteasome regulatory subunit 6A [K03065]
PSMD2 (101152961): 26S proteasome non-ATPase regulatory subunit 2 [K03028]
PSMD1 (101153440): 26S proteasome non-ATPase regulatory subunit 1 [K03032]
PSMD3 (101143222): 26S proteasome non-ATPase regulatory subunit 3 [K03033]
PSMD12 (101126621): 26S proteasome non-ATPase regulatory subunit 12 [K03035]
PSMD11 (101147218): 26S proteasome non-ATPase regulatory subunit 11 [K03036]
PSMD6 (101151153): 26S proteasome non-ATPase regulatory subunit 6 isoform X1 [K03037]
PSMD7 (101126869): 26S proteasome non-ATPase regulatory subunit 7 [K03038]
PSMD13 (101126459): 26S proteasome non-ATPase regulatory subunit 13 [K03039]
PSMD4 (101154371): 26S proteasome non-ATPase regulatory subunit 4 isoform X2 [K03029]
PSMD8 (101138477): 26S proteasome non-ATPase regulatory subunit 8 [K03031]
ADRM1 (101153136): proteasomal ubiquitin receptor ADRM1 [K06691]
SEM1 (101152290): 26S proteasome complex subunit SEM1 [K10881]
109026848: 26S proteasome complex subunit SEM1-like [K10881]
TAP1 (101135419): antigen peptide transporter 1 [K05653; EC 7.4.2.14]
TAP2 (101135772): antigen peptide transporter 2 [K05654; EC 7.4.2.14]
TAPBP (101149497): tapasin isoform X3 [K08058]
PDIA3 (101129137): protein disulfide-isomerase A3 [K08056; EC 5.3.4.1]
101124269: LOW QUALITY PROTEIN: protein disulfide-isomerase A3-like [K08056; EC 5.3.4.1]
CALR (101149397): calreticulin [K08057]
101153360: MHC class I antigen [K06751]
101141279: MHC class I antigen [K06751]
MHC-G (101143843): HLA class I histocompatibility antigen, alpha chain G-like isoform X1 [K06751]
101142998: MHC class I antigen [K06751]
101142134: MHC class I antigen [K06751]
115930068: MHC class I antigen [K06751]
101143108: MHC class I antigen [K06751]
101143844: MHC class I antigen [K06751]
B2M (101132159): beta-2-microglobulin isoform X2 [K08055]
SNW1 (101153091): SNW domain-containing protein 1 isoform X1 [K06063]
SIN3A (101150925): paired amphipathic helix protein Sin3a isoform X1 [K11644]
HDAC1 (101151959): histone deacetylase 1 isoform X1 [K06067; EC 3.5.1.98]
HDAC2 (109023024): histone deacetylase 2 isoform X1 [K06067; EC 3.5.1.98]
SAP30 (101126980): histone deacetylase complex subunit SAP30 [K19202]
SAP30L (101149390): histone deacetylase complex subunit SAP30L [K19202]
CIRSR (101129246): corepressor interacting with RBPJ 1 [K06066]
RBPJ (101138918): recombining binding protein suppressor of hairless isoform X3 [K06053]
RBPJL (101138720): recombining binding protein suppressor of hairless-like protein isoform X1 [K06053]
HES1 (101137927): transcription factor HES-1 [K06054]
FCER2 (101150450): low affinity immunoglobulin epsilon Fc receptor [K06468]
RUNX3 (101137492): runt-related transcription factor 3 isoform X2 [K09279]
MYC (101137026): myc proto-oncogene protein [K04377]
USP7 (101152862): ubiquitin carboxyl-terminal hydrolase 7 isoform X2 [K11838; EC 3.4.19.12]
MDM2 (101129964): E3 ubiquitin-protein ligase Mdm2 isoform X1 [K06643; EC 2.3.2.27]
TP53 (101133524): cellular tumor antigen p53 isoform X3 [K04451]
CDKN1A (101126640): cyclin-dependent kinase inhibitor 1 isoform X1 [K06625]
GADD45B (101140270): growth arrest and DNA damage-inducible protein GADD45 beta [K04402]
GADD45G (101131508): growth arrest and DNA damage-inducible protein GADD45 gamma [K04402]
GADD45A (101146783): growth arrest and DNA damage-inducible protein GADD45 alpha [K04402]
DDB2 (101128036): DNA damage-binding protein 2 isoform X1 [K10140]
POLK (101137568): DNA polymerase kappa isoform X2 [K03511; EC 2.7.7.7]
TRAF5 (101130440): TNF receptor-associated factor 5 [K09849]
PIK3CA (101143811): phosphatidylinositol 4,5-bisphosphate 3-kinase catalytic subunit alpha isoform [K00922; EC 2.7.1.153]
PIK3CD (101146434): phosphatidylinositol 4,5-bisphosphate 3-kinase catalytic subunit delta isoform isoform X1 [K00922; EC 2.7.1.153]
PIK3CB (101152123): phosphatidylinositol 4,5-bisphosphate 3-kinase catalytic subunit beta isoform [K00922; EC 2.7.1.153]
PIK3R1 (101130978): phosphatidylinositol 3-kinase regulatory subunit alpha isoform X2 [K02649]
PIK3R2 (101135298): phosphatidylinositol 3-kinase regulatory subunit beta [K02649]
PIK3R3 (101129336): phosphatidylinositol 3-kinase regulatory subunit gamma isoform X1 [K02649]
AKT2 (101137723): RAC-beta serine/threonine-protein kinase isoform X1 [K04456; EC 2.7.11.1]
AKT3 (101138019): RAC-gamma serine/threonine-protein kinase [K04456; EC 2.7.11.1]
MAP3K14 (101147819): mitogen-activated protein kinase kinase kinase 14 [K04466; EC 2.7.11.25]
NFKB2 (101131033): nuclear factor NF-kappa-B p100 subunit isoform X2 [K04469]
TRADD (101146975): tumor necrosis factor receptor type 1-associated DEATH domain protein isoform X1 [K03171]
NFKBIB (101149500): NF-kappa-B inhibitor beta isoform X1 [K02581]
NFKBIE (101144571): NF-kappa-B inhibitor epsilon [K05872]
101154090: dual specificity mitogen-activated protein kinase kinase 4 [K04430; EC 2.7.12.2]
MAP2K4 (101143954): dual specificity mitogen-activated protein kinase kinase 4 isoform X1 [K04430; EC 2.7.12.2]
MAP2K7 (101124339): dual specificity mitogen-activated protein kinase kinase 7 isoform X4 [K04431; EC 2.7.12.2]
MAPK9 (101152026): mitogen-activated protein kinase 9 isoform X1 [K04440; EC 2.7.11.24]
MAPK8 (101124033): mitogen-activated protein kinase 8 isoform X2 [K04440; EC 2.7.11.24]
MAPK10 (101133141): mitogen-activated protein kinase 10 isoform X1 [K04440; EC 2.7.11.24]
TRAF2 (101144745): TNF receptor-associated factor 2 isoform X1 [K03173; EC 2.3.2.27]
RIPK1 (101153833): receptor-interacting serine/threonine-protein kinase 1 isoform X1 [K02861; EC 2.7.11.1]
MAP2K3 (101145420): dual specificity mitogen-activated protein kinase kinase 3 isoform X1 [K04432; EC 2.7.12.2]
MAP2K6 (101142374): dual specificity mitogen-activated protein kinase kinase 6 [K04433; EC 2.7.12.2]
MAPK12 (101134492): mitogen-activated protein kinase 12 isoform X1 [K04441; EC 2.7.11.24]
MAPK11 (101134843): mitogen-activated protein kinase 11 [K04441; EC 2.7.11.24]
MAPK13 (101148438): mitogen-activated protein kinase 13 isoform X3 [K04441; EC 2.7.11.24]
MAPK14 (101152640): mitogen-activated protein kinase 14 isoform X1 [K04441; EC 2.7.11.24]
JUN (101145729): transcription factor AP-1 [K04448]
ENTPD3 (101132747): ectonucleoside triphosphate diphosphohydrolase 3 [K01510; EC 3.6.1.5]
ENTPD8 (109025377): ectonucleoside triphosphate diphosphohydrolase 8 isoform X1 [K01510; EC 3.6.1.5]
ENTPD1 (101132716): ectonucleoside triphosphate diphosphohydrolase 1 isoform X1 [K01510; EC 3.6.1.5]
CD40 (101126651): tumor necrosis factor receptor superfamily member 5 isoform X2 [K03160]
CD44 (101144155): CD44 antigen isoform X7 [K06256]
CD58 (101124268): lymphocyte function-associated antigen 3 isoform X5 [K06492]
ICAM1 (101127502): intercellular adhesion molecule 1 precursor [K06490]
VIM (101137880): vimentin [K07606]
TNFAIP3 (101149274): tumor necrosis factor alpha-induced protein 3 [K11859; EC 3.4.19.12]
STAT3 (101135038): signal transducer and activator of transcription 3 isoform X1 [K04692]
LYN (101145340): tyrosine-protein kinase Lyn isoform X1 [K05854; EC 2.7.10.2]
SYK (101138129): tyrosine-protein kinase SYK isoform X1 [K05855; EC 2.7.10.2]
NEDD4 (101129022): E3 ubiquitin-protein ligase NEDD4 isoform X1 [K10591; EC 2.3.2.26]
RAC1 (101135430): ras-related C3 botulinum toxin substrate 1 [K04392]
115930559: uncharacterized protein LOC115930559 [K06856]
101133851: putative V-set and immunoglobulin domain-containing-like protein IGHV1OR21-1 [K06856]
109023154: immunoglobulin heavy chain [K06856]
BTK (101141049): tyrosine-protein kinase BTK [K07370; EC 2.7.10.2]
BLNK (101135942): B-cell linker protein isoform X1 [K07371]
PLCG2 (101133643): 1-phosphatidylinositol 4,5-bisphosphate phosphodiesterase gamma-2 [K05859; EC 3.1.4.11]
SKP2 (101134461): S-phase kinase-associated protein 2 isoform X1 [K03875]
CDKN1B (101147653): cyclin-dependent kinase inhibitor 1B [K06624]
CCND1 (101130447): G1/S-specific cyclin-D1 [K04503]
101144860: G1/S-specific cyclin-D1 [K04503]
CCND2 (101139749): G1/S-specific cyclin-D2 [K10151]
CCND3 (101130628): G1/S-specific cyclin-D3 isoform X1 [K10152]
CDK4 (101147065): cyclin-dependent kinase 4 [K02089; EC 2.7.11.22]
CDK6 (109023121): cyclin-dependent kinase 6 [K02091; EC 2.7.11.22]
CCNA2 (101130228): cyclin-A2 [K06627]
CCNA1 (101136457): cyclin-A1 isoform X1 [K06627]
CCNE2 (101153263): G1/S-specific cyclin-E2 [K06626]
CCNE1 (101134470): G1/S-specific cyclin-E1 isoform X1 [K06626]
CDK2 (101134769): cyclin-dependent kinase 2 [K02206; EC 2.7.11.22]
RB1 (101133237): retinoblastoma-associated protein isoform X1 [K06618]
E2F1 (101137595): transcription factor E2F1 [K17454]
E2F3 (101138211): transcription factor E2F3 isoform X3 [K06620]
PSMD14 (101138770): 26S proteasome non-ATPase regulatory subunit 14 [K03030]
101144465: MHC class I antigen [K06751]
PSMC5 (101153929): 26S proteasome regulatory subunit 8 isoform X1 [K03066]

Compounds on the reference map, across all species
Calcium cation; D-myo-Inositol 1,4,5-trisphosphate; Phosphatidylinositol-3,4,5-trisphosphate

Name of this pathway: Epstein-Barr virus infection - Gorilla gorilla gorilla (western lowland gorilla)
KEGG pathway ggo05169
Class: Human Diseases > Infectious disease: viral

Epstein-Barr virus (EBV) is a gamma-herpes virus that widely infects human populations predominantly at an early age but remains mostly asymptomatic. EBV has been linked to a wide spectrum of human malignancies, including nasopharyngeal carcinoma and other hematologic cancers, like Hodgkin's lymphoma, Burkitt's lymphoma (BL), B-cell immunoblastic lymphoma in HIV patients, and posttransplant-associated lymphoproliferative diseases.  EBV has the unique ability to establish life-long latent infection in primary human B lymphocytes. During latent infection, EBV expresses a small subset of genes, including 6 nuclear antigens (EBNA-1, -2, -3A, -3B, -3C, and -LP), 3 latent membrane proteins (LMP-1, -2A, and -2B), 2 small noncoding RNAs (EBER-1 and 2). On the basis of these latent gene expression, three different latency patterns associated with the types of cancers are recognized.

Related pathways
Proteasome; MAPK signaling pathway; Calcium signaling pathway; NF-kappa B signaling pathway; Cell cycle; p53 signaling pathway; Apoptosis; Antigen processing and presentation; Toll-like receptor signaling pathway; RIG-I-like receptor signaling pathway; JAK-STAT signaling pathway; B cell receptor signaling pathway
